# Protein processing in endoplasmic reticulum - Phascolarctos cinereus (koala)
KEGG pathway pcw04141
Organism: Phascolarctos cinereus (koala) (Eukaryotes > Animals > Mammals > other Metatheria)
Genes are placed on KEGG's reference pathway by orthology. The organism may not use every step.
Class: Genetic Information Processing > Folding, sorting and degradation

The endoplasmic reticulum (ER) is a subcellular organelle where proteins are folded with the help of lumenal chaperones. Newly synthesized peptides enter the ER via the sec61 pore and are glycosylated. Correctly folded proteins are packaged into transport vesicles that shuttle them to the Golgi complex. Misfolded proteins are retained within the ER lumen in complex with molecular chaperones. Proteins that are terminally misfolded bind to BiP and are directed toward degradation through the proteasome in a process called ER-associated degradation (ERAD). Accumulation of misfolded proteins in the ER causes ER stress and activates a signaling pathway called the unfolded protein response (UPR). In certain severe situations, however, the protective mechanisms activated by the UPR are not sufficient to restore normal ER function and cells die by apoptosis.

[Interactions and regulation (reference wiring, genes placed by orthology)]
- SEC13/SEC31B/SEC31A binds SEC23B group (SEC23B, SEC23A, SEC24A, SEC24B, SEC24C, SEC24D) and SAR1A/SAR1B.
- PREB activates SAR1A/SAR1B.
- ERO1B activates P4HB group (P4HB, PDIA4, PDIA6, ERP29, TXNDC5).
- BCAP31 binds the complex of SSR1 group (SSR1, SSR2, SSR3, SSR4) + SEC61A1 group (SEC61A1, SEC61A2, SEC61B, SEC61G).
- SVIP inhibits UBXN1 group (UBXN1, UBXN4, UBXN2A, UBXN6, UBXN8, NSFL1C) and NPLOC4.
- SVIP binds VCP.
- UBXN1 group binds VCP.
- NPLOC4 binds VCP and UFD1.
- EIF2AK3 phosphorylates EIF2S1.
- EIF2AK3 activates NFE2L2.
- EIF2S1 activates ATF4.
- ATF4 activates DDIT3 and PPP1R15A.
- PPP1R15A inhibits EIF2S1 by dephosphorylation.
- DDIT3 inhibits BCL2.
- NFE2L2 activates DDIT3.
- WFS1 inhibits ATF6/ATF6B.
- ATF6/ATF6B activates DDIT3.
- ERN1 activates TRAF2 and XBP1.
- TRAF2 activates MAP3K5.
- MAP3K5 activates MAP2K7.
- MAP2K7 activates MAPK10/MAPK8/MAPK9.
- XBP1 activates DDIT3.
- BCL2 inhibits BAX/BAK1.
- BAX/BAK1 activates CAPN1/CAPN11/CAPN2.
- CAPN1/CAPN11/CAPN2 activates LOC110214950.

[Genes]
- MOGS (110221002): mannosyl-oligosaccharide glucosidase [K01228; EC 3.2.1.106]
- MAN1A1 (110197597): mannosyl-oligosaccharide 1,2-alpha-mannosidase IA [K01230; EC 3.2.1.113]
- MAN1C1 (110206094): mannosyl-oligosaccharide 1,2-alpha-mannosidase IC isoform X1 [K01230; EC 3.2.1.113]
- MAN1A2 (110219515): mannosyl-oligosaccharide 1,2-alpha-mannosidase IB [K01230; EC 3.2.1.113]
- CAPN1 (110195314): calpain-1 catalytic subunit isoform X1 [K01367; EC 3.4.22.52]
- CAPN11 (110213557): LOW QUALITY PROTEIN: calpain-11 [K01367; EC 3.4.22.52]
- NGLY1 (110197302): peptide-N4-(N-acetyl-beta-glucosaminyl)asparagine amidase [K01456; EC 3.5.1.52]
- BAX (110219776): apoptosis regulator BAX [K02159]
- BCL2 (110214751): LOW QUALITY PROTEIN: apoptosis regulator Bcl-2 [K02161]
- SKP1 (110211724): S-phase kinase-associated protein 1 [K03094]
- TRAF2 (110205309): TNF receptor-associated factor 2 isoform X1 [K03173; EC 2.3.2.27]
- EIF2S1 (110220599): eukaryotic translation initiation factor 2 subunit 1 [K03237]
- 110197941: heat shock 70 kDa protein 6-like [K03283]
- 110197942: LOW QUALITY PROTEIN: heat shock 70 kDa protein 6-like [K03283]
- 110199299: heat shock 70 kDa protein 1 [K03283]
- 110199300: heat shock 70 kDa protein 1-like [K03283]
- HSPA8 (110207258): heat shock cognate 71 kDa protein [K03283]
- 110209913: heat shock 70 kDa protein 1B-like [K03283]
- CUL1 (110201672): cullin-1 [K03347]
- CAPN2 (110205536): calpain-2 catalytic subunit [K03853; EC 3.4.22.53]
- RBX1 (110205825): E3 ubiquitin-protein ligase RBX1 [K03868; EC 2.3.2.32]
- HSP90AA1 (110197339): heat shock protein HSP 90-alpha [K04079]
- HSP90AB1 (110213489): heat shock protein HSP 90-beta [K04079]
- ATF4 (110205802): cyclic AMP-dependent transcription factor ATF-4 [K04374]
- MAP3K5 (110208922): mitogen-activated protein kinase kinase kinase 5 [K04426; EC 2.7.11.25]
- MAP2K7 (110202112): dual specificity mitogen-activated protein kinase kinase 7 isoform X1 [K04431; EC 2.7.12.2]
- MAPK10 (110209710): mitogen-activated protein kinase 10 isoform X1 [K04440; EC 2.7.11.24]
- MAPK8 (110215514): mitogen-activated protein kinase 8 isoform X1 [K04440; EC 2.7.11.24]
- MAPK9 (110216709): mitogen-activated protein kinase 9 isoform X1 [K04440; EC 2.7.11.24]
- DDIT3 (110210977): DNA damage-inducible transcript 3 protein [K04452]
- UBQLN1 (110194537): ubiquilin [K04523]
- LOC110195050 (110195050): ubiquilin [K04523]
- UBQLN4 (110211854): ubiquilin [K04523]
- UBE2J2 (110201037): ubiquitin-conjugating enzyme E2 J2 [K04554; EC 2.3.2.23]
- UBE2G2 (110198848): LOW QUALITY PROTEIN: ubiquitin-conjugating enzyme E2 G2 [K04555; EC 2.3.2.23]
- PRKN (110208624): E3 ubiquitin-protein ligase parkin isoform X1 [K04556; EC 2.3.2.31]
- SSR4 (110201518): translocon-associated protein subunit delta [K04571]
- LOC110214950 (110214950): caspase 12 [K04741; EC 3.4.22.-]
- GANAB (110195588): neutral alpha-glucosidase AB isoform X1 [K05546; EC 3.2.1.207]
- NFE2L2 (110211608): nuclear factor erythroid 2-related factor 2 isoform X1 [K05638]
- UBE2D4 (110192459): ubiquitin-conjugating enzyme E2 D4 isoform X1 [K06689; EC 2.3.2.23]
- UBE2D1 (110216411): ubiquitin-conjugating enzyme E2 D1 [K06689; EC 2.3.2.23]
- UBE2D2 (110220799): ubiquitin-conjugating enzyme E2 D2 [K06689; EC 2.3.2.23]
- UBE2D3 (110223040): ubiquitin-conjugating enzyme E2 D3 isoform X1 [K06689; EC 2.3.2.23]
- STT3B (110213050): dolichyl-diphosphooligosaccharide--protein glycosyltransferase subunit STT3B [K07151; EC 2.4.99.18]
- STT3A (110218132): dolichyl-diphosphooligosaccharide--protein glycosyltransferase subunit STT3A [K07151; EC 2.4.99.18]
- SEC61G (110204992): protein transport protein SEC61 subunit gamma and related proteins [K07342]
- MBTPS2 (110210826): S2P endopeptidase [K07765; EC 3.4.24.85]
- SAR1A (110200050): GTP-binding protein SAR1 [K07953; EC 3.6.5.-]
- SAR1B (110211732): GTP-binding protein SAR1 [K07953; EC 3.6.5.-]
- CANX (110216827): calnexin [K08054]
- PDIA3 (110223618): protein disulfide-isomerase A3 [K08056; EC 5.3.4.1]
- 110209460: calreticulin-like [K08057]
- CALR (110214405): calreticulin [K08057]
- PRKCSH (110214467): protein kinase C substrate 80K-H [K08288]
- MBTPS1 (110210366): membrane-bound transcription factor site-1 protease [K08653; EC 3.4.21.112]
- ERN1 (110219285): serine/threonine-protein kinase/endoribonuclease IRE1 isoform X1 [K08852; EC 2.7.11.1, 3.1.26.-]
- EIF2AK3 (110202783): eukaryotic translation initiation factor 2-alpha kinase 3 [K08860; EC 2.7.11.1]
- XBP1 (110215243): LOW QUALITY PROTEIN: X-box-binding protein 1 [K09027]
- ATF6B (110199423): LOW QUALITY PROTEIN: cyclic AMP-dependent transcription factor ATF-6 beta [K09049]
- ATF6 (110209901): cyclic AMP-dependent transcription factor ATF-6 alpha isoform X1 [K09054]
- SEC61B (110214539): protein transport protein SEC61 subunit beta [K09481]
- HSPA4L (110209836): heat shock protein 110kDa [K09485]
- HSPH1 (110215567): heat shock protein 110kDa [K09485]
- HYOU1 (110207211): hypoxia up-regulated 1 [K09486]
- HSP90B1 (110205661): endoplasmin [K09487]
- HSPA5 (110194947): 78 kDa glucose-regulated protein [K09490; EC 5.6.1.10]
- DNAJA1 (110202661): DnaJ homolog subfamily A member 1 [K09502]
- LOC110204301 (110204301): DnaJ homolog subfamily A member 1 [K09502]
- LOC110220573 (110220573): DnaJ homolog subfamily A member 1 [K09502]
- DNAJA2 (110207449): DnaJ homolog subfamily A member 2 [K09503]
- DNAJB1 (110203433): DnaJ homolog subfamily B member 1 [K09507]
- DNAJB2 (110219420): DnaJ homolog subfamily B member 2 [K09508]
- DNAJB11 (110221221): DnaJ homolog subfamily B member 11 [K09517]
- DNAJB12 (110221457): DnaJ homolog subfamily B member 12 [K09518]
- DNAJC1 (110194507): DnaJ homolog subfamily C member 1 [K09521]
- DNAJC3 (110193793): DnaJ homolog subfamily C member 3 [K09523]
- DNAJC5 (110205226): DnaJ homolog subfamily C member 5 [K09525]
- DNAJC5G (110206476): DnaJ homolog subfamily C member 5 [K09525]
- DNAJC5B (110219044): DnaJ homolog subfamily C member 5 [K09525]
- DNAJC10 (110221681): DnaJ homolog subfamily C member 10 [K09530; EC 1.8.4.-]
- SEC63 (110222874): translocation protein SEC63 [K09540]
- 110199081: crystallin, alpha A [K09541]
- CRYAA (110199127): crystallin, alpha A [K09541]
- CRYAB (110210687): alpha-crystallin B chain [K09542]
- BAG1 (110194812): BCL2-associated athanogene 1 [K09555]
- BAG2 (110217916): BCL2-associated athanogene 2 [K09556]
- STUB1 (110221978): E3 ubiquitin-protein ligase CHIP isoform X1 [K09561; EC 2.3.2.27]
- HSPBP1 (110220018): hsp70-interacting protein [K09562]
- P4HB (110218245): LOW QUALITY PROTEIN: protein disulfide-isomerase [K09580; EC 5.3.4.1]
- PDIA4 (110201673): protein disulfide-isomerase A4 [K09582; EC 5.3.4.1]
- PDIA6 (110212618): protein disulfide-isomerase A6 [K09584; EC 5.3.4.1]
- ERP29 (110203401): endoplasmic reticulum protein 29 [K09586]
- LMAN1 (110214229): lectin, mannose-binding 1 [K10080]
- LMAN1L (110213951): lectin, mannose-binding 1-like [K10081]
- LMAN2 (110216786): lectin, mannose-binding 2 [K10082]
- EDEM1 (110195611): ER degradation enhancer, mannosidase alpha-like 1 [K10084]
- EDEM2 (110216762): ER degradation enhancer, mannosidase alpha-like 2 [K10085]
- EDEM3 (110206856): ER degradation enhancer, mannosidase alpha-like 3 [K10086]
- OS9 (110210986): protein OS-9 [K10088]
- FBXO2 (110203120): F-box only protein 2 [K10099]
- LOC110199112 (110199112): F-box protein 6 [K10100]
- LOC110199167 (110199167): F-box protein 6 [K10100]
- UBE2G1 (110193069): ubiquitin-conjugating enzyme E2 G1 [K10575; EC 2.3.2.23]
- UBE2J1 (110192031): LOW QUALITY PROTEIN: ubiquitin-conjugating enzyme E2 J1 [K10578; EC 2.3.2.23]
- UBE4B (110199376): ubiquitin conjugation factor E4 B isoform X1 [K10597; EC 2.3.2.27]
- SYVN1 (110195317): LOW QUALITY PROTEIN: E3 ubiquitin-protein ligase synoviolin [K10601; EC 2.3.2.27]
- AMFR (110193655): E3 ubiquitin-protein ligase AMFR [K10636; EC 2.3.2.36]
- MARCHF6 (110220389): E3 ubiquitin-protein ligase MARCH6 [K10661; EC 2.3.2.27]
- RNF5 (110199432): E3 ubiquitin-protein ligase RNF5/185 [K10666; EC 2.3.2.27]
- RNF185 (110215164): E3 ubiquitin-protein ligase RNF5/185 [K10666; EC 2.3.2.27]
- RAD23A (110214402): UV excision repair protein RAD23 homolog A isoform X1 [K10839]
- RAD23B (110219097): UV excision repair protein RAD23 homolog B isoform X1 [K10839]
- SEC61A1 (110204938): protein transport protein SEC61 subunit alpha [K10956]
- SEC61A2 (110217362): protein transport protein SEC61 subunit alpha [K10956]
- ERO1B (110217830): ERO1-like protein beta [K10976; EC 1.8.4.-]
- DERL1 (110193287): Derlin-1 [K11519]
- UGGT2 (110193790): UDP-glucose:glycoprotein glucosyltransferase [K11718; EC 2.4.1.-]
- UGGT1 (110194653): UDP-glucose:glycoprotein glucosyltransferase [K11718; EC 2.4.1.-]
- UGGT2 (110203833): UDP-glucose:glycoprotein glucosyltransferase [K11718; EC 2.4.1.-]
- ATXN3 (110220274): ataxin-3 [K11863; EC 3.4.22.-]
- SEC62 (110203838): translocation protein SEC62 [K12275]
- RPN1 (110204942): dolichyl-diphosphooligosaccharide--protein glycosyltransferase subunit 1 [K12666]
- RPN2 (110211460): dolichyl-diphosphooligosaccharide--protein glycosyltransferase subunit 2 isoform X1 [K12667]
- DAD1 (110222473): dolichyl-diphosphooligosaccharide--protein glycosyltransferase subunit DAD1 [K12668]
- DDOST (110198719): dolichyl-diphosphooligosaccharide--protein glycosyltransferase 48 kDa subunit [K12670]
- SSR1 (110224075): translocon-associated protein subunit alpha [K13249]
- SSR2 (110211934): translocon-associated protein subunit beta [K13250]
- SSR3 (110210108): translocon-associated protein subunit gamma [K13251]
- VCP (110201439): transitional endoplasmic reticulum ATPase isoform X1 [K13525]
- TXNDC5 (110224064): thioredoxin domain-containing protein 5 [K13984; EC 5.3.4.1]
- DERL2 (110193137): Derlin-2/3 [K13989]
- CKAP4 (110205686): cytoskeleton-associated protein 4 [K13999]
- RRBP1 (110208400): ribosome-binding protein 1 [K14000]
- SIL1 (110220865): nucleotide exchange factor SIL1 [K14001]
- PREB (110206486): prolactin regulatory element-binding protein [K14003]
- SEC13 (110204868): protein transport protein SEC13 [K14004]
- SEC31B (110194352): protein transport protein SEC31 [K14005]
- SEC31A (110209753): protein transport protein SEC31 [K14005]
- SEC23B (110208547): protein transport protein SEC23 [K14006]
- SEC23A (110211783): protein transport protein SEC23 [K14006]
- SEC24A (110211733): protein transport protein SEC24 [K14007]
- SEC24B (110218635): protein transport protein SEC24 [K14007]
- SEC24C (110221430): protein transport protein SEC24 [K14007]
- SEC24D (110222967): protein transport protein SEC24 [K14007]
- ERLEC1 (110215069): endoplasmic reticulum lectin 1 [K14008]
- BCAP31 (110201553): B-cell receptor-associated protein 31 [K14009]
- TRAM1 (110219016): translocating chain-associated membrane protein 1 [K14010]
- UBXN6 (110197459): UBX domain-containing protein 6 [K14011]
- NSFL1C (110211376): UBX domain-containing protein 1 [K14012]
- SVIP (110218933): small VCP/p97-interacting protein [K14014]
- NPLOC4 (110218249): nuclear protein localization protein 4 [K14015]
- UFD1 (110215121): ubiquitin fusion degradation protein 1 [K14016]
- PLAA (110196670): phospholipase A-2-activating protein [K14018]
- PPP1R15A (110219695): protein phosphatase 1 regulatory subunit 15A [K14019]
- WFS1 (110212263): wolfamin [K14020]
- BAK1 (110217311): bcl-2 homologous antagonist/killer [K14021]
- SELENOS (110192489): selenoprotein S [K14025]
- SEL1L (110202702): SEL1 protein [K14026]
- SEL1L2 (110208300): SEL1 protein [K14026]
- HERPUD1 (110193770): homocysteine-responsive endoplasmic reticulum-resident ubiquitin-like domain member 1 protein [K14027]
- MAGT1 (110193017): magnesium transporter protein 1 [K19478]
- TUSC3 (110201238): tumor suppressor candidate 3 [K19478]
- MAN1B1 (110205295): endoplasmic reticulum mannosyl-oligosaccharide 1,2-alpha-mannosidase isoform X1 [K23741; EC 3.2.1.209]
- UBXN1 (110195301): UBX domain-containing protein 1/4 [K24348]
- UBXN4 (110223761): UBX domain-containing protein 1/4 [K24348]
- UBXN2A (110202051): UBX domain-containing protein 2A [K24349]
- UBXN8 (110222987): UBX domain-containing protein 8 [K24351]
- OSTC (110218613): oligosaccharyltransferase complex subunit OSTC [K26501]
- TMEM258 (110195524): transmembrane protein 258 [K26502]
- KRTCAP2 (110211960): dolichyl-diphosphooligosaccharide--protein glycosyltransferase subunit KCP2 [K28202]
